Protein glycosylation in Nibricoccus aquaticus

Class: Protein modification. Proteins placed by automatic annotation (unreviewed entries).

Other members. Genes: CMV30_09860 (A0A290QDB0)
